A KEGG organism pathway
Organism: Haloplanus ruber MBLA0145
Derived from the reference map by orthology, which does not show that the pathway is active here.
Only part of this genome's gene assignments is listed here.

Reactions
  5'-Phosphoribosyl-N-formylglycinamide => 2-(Formamido)-N1-(5'-phosphoribosyl)acetamidine. ATP + 5'-Phosphoribosyl-N-formylglycinamide + L-Glutamine + H2O <=> ADP + Orthophosphate + 2-(Formamido)-N1-(5'-phosphoribosyl)acetamidine + L-Glutamate (R04463, EC 6.3.5.3). Catalysed by phosphoribosylformylglycinamidine synthase subunit PurL: purL (ACOZ4L_14415).
  2-(Formamido)-N1-(5'-phosphoribosyl)acetamidine => Aminoimidazole ribotide. ATP + 2-(Formamido)-N1-(5'-phosphoribosyl)acetamidine <=> ADP + Orthophosphate + Aminoimidazole ribotide (R04208, EC 6.3.3.1). Catalysed by phosphoribosylformylglycinamidine cyclo-ligase: purM (ACOZ4L_04715).
  1-(5'-Phosphoribosyl)-5-amino-4-imidazolecarboxamide <=> 5-Amino-4-imidazolecarboxyamide. 1-(5'-Phosphoribosyl)-5-amino-4-imidazolecarboxamide + Diphosphate <=> 5-Amino-4-imidazolecarboxyamide + 5-Phospho-alpha-D-ribose 1-diphosphate (R04378, EC 2.4.2.7). Catalysed by adenine phosphoribosyltransferase: hpt (ACOZ4L_14620).
  AMP <=> Adenine. AMP + Diphosphate <=> Adenine + 5-Phospho-alpha-D-ribose 1-diphosphate (R00190, EC 2.4.2.7). Catalysed by adenine phosphoribosyltransferase: hpt.

The pathway described above: Purine metabolism - Haloplanus ruber MBLA0145
KEGG pathway hrl00230
Class: Metabolism > Nucleotide metabolism

Modules complete in this genome
  De novo purine biosynthesis, PRPP + glutamine => IMP (M00048)
